MapMan bin: RNA processing > RNA surveillance > exosome complex > associated co-factor activities > poly(A) RNA polymerase (TRF4)
Species: Miscanthus sinensis
Database: MapMan bin assignment (PLAZA 5.0)
Identifier: 16.4.1.2.5
Parent bin: RNA processing > RNA surveillance > exosome complex > associated co-factor activities

Genes assigned to this bin (2):
- Misin05G220200
- Misin06G219400
